Pathway: beta-Alanine metabolism - Bartonella quintana RM-11
KEGG pathway bqr00410
Organism: Bartonella quintana RM-11 (Prokaryotes > Bacteria > Alphaproteobacteria > Bartonella)
Projected from a reference pathway through KEGG orthologs, so not all of it need apply to this organism.
Class: Metabolism > Metabolism of other amino acids

Reactions
beta-Alanine => Pantothenate. ATP + (R)-Pantoate + beta-Alanine <=> AMP + Diphosphate + Pantothenate (R02473, EC 6.3.2.1). Catalysed by pantoate--beta-alanine ligase: RM11_0414.
3-Aminopropanal => beta-Alanine. 3-Aminopropanal + NAD+ + H2O <=> beta-Alanine + NADH + H+ (R00904, EC 1.2.1.3). Catalysed by aldehyde dehydrogenase (NAD+): RM11_0263.
4-Aminobutyraldehyde => 4-Aminobutanoate. 4-Aminobutyraldehyde + NAD+ + H2O <=> 4-Aminobutanoate + NADH + H+ (R02549, EC 1.2.1.3). Catalysed by aldehyde dehydrogenase (NAD+): RM11_0263.
